CX3CR1: predicted functional interactions
Reactome functional interaction network. Organism: Homo sapiens.

CX3CR1 has a predicted functional interaction (classifier score) with CCR2 (0.88).